TRAF6-mediated induction of TAK1 complex within TLR4 complex

Organism: Drosophila melanogaster
Source: Reactome R-DME-937072; GO: canonical NF-kappaB signal transduction (GO:0007249)

Inferred computationally, by protein orthology, from the curated human pathway; names of forms and residue numbers follow that pathway's proteins.

References, PMID: 19112497, 19675569

Parent pathway: TRIF (TICAM1)-mediated TLR4 signaling

Steps:

Step 1: Activated TRAF6 synthesizes unanchored polyubiquitin chains upon TLR stimulation
Equation: ubiquitin -> K63polyUb
Takes place in: cytosol
Enzyme or catalyst: p-IRAK2:K63-linked pUb oligo-TRAF6 [endosome membrane], ubiquitin-protein transferase activity (active unit: TRAF6) (EC 6.3.2.19)
Where:
  ubiquitin = any of UBI-P63E 12 (RpL40), Ubi-p5E(1-76), UBI-P63E 1, UBI-P63E 2, UBI-P63E 3, UBI-P63E 11 (RpS27A), RpS27A(77-152)
  p-IRAK2:K63-linked pUb oligo-TRAF6 = complex of 3 K63polyUb-TRAF6, p-IRAK2 (pll)
  K63polyUb-TRAF6: with ubiquitinylated lysine at 124
  p-IRAK2 (pll): with phosphorylated residue
References, PMID: 19675569
Follows, from another pathway: Auto ubiquitination of oligo-TRAF6 bound to p-IRAK2 at endosome membrane (in IRAK2 mediated activation of TAK1 complex upon TLR7/8 or 9 stimulation)

Participating genes (6): RpL40, RpS27A, Traf6, Ubi-p5E, Ubi-p63E, pll